One subsystem of EMBL GEMs Defluviimonas alba cai42, a genome-scale metabolic model of Defluviimonas alba cai42: 3 reactions and 6 genes.
The model file names no subsystems; reactions are grouped by the subsystem or pathway that their identifiers have in BiGG, VMH, KEGG or MetaCyc, so a group may be only a fragment of its pathway.

- D-Glyceraldehyde + H+ + NADPH => Glycerol + NADP+ in the cytosol. Alcohol dehydrogenase  glycerol  NADP (EC 1.1.1.72), encoded by WP_066818505.1.
- ATP + Dihydroxyacetone => ADP + Dihydroxyacetone phosphate + H+ in the cytosol. Dihydroxyacetone kinase (EC 2.7.1.29), encoded by WP_066809935.1 or WP_066813461.1.
- D-Glyceraldehyde + H2O + NAD+ => (R)-Glycerate + 2 H+ + NADH in the cytosol. D-Glyceraldehyde dehydrogenase (EC 1.2.1.3), encoded by WP_066813702.1 or WP_066815172.1 or WP_066818615.1.

Subsystem: Glycerolipid metabolism